698961.3 (emmamglass/bacterialvaginosis_interactions): Thiamine metabolism
Organism: Gardnerella bretellae
7 reactions and 5 genes.
The model file names no subsystems; reactions are grouped by the subsystem or pathway that their identifiers have in BiGG, VMH, KEGG or MetaCyc, so a group may be only a fragment of its pathway.
Gene identifiers with a prefix, such as gva:HMPREF0424_1158, appear to be sequence matches in KEGG and can belong to other species.

reaction | equation | compartment | EC | gene rule | PMID
rxn31983_c: Hydroxyethylthiazole Kinase | 4-Methyl-5--2-hydroxyethyl-thiazole + ATP <=> 4-Methyl-5--2-phosphoethyl-thiazole + ADP + H+ | cytosol | 2.7.1.50 | gva:HMPREF0424_1158 | -
rxn07295_c: glycine oxidase | Glycine => Iminoglycine + 2 H+ | cytosol | 1.4.3.19 | gva:HMPREF0424_1286 | -
rxn28046_c: Hydroxymethylpyrimidine Kinase (Phosphorylating) | Toxopyrimidine + ATP <=> ADP + H+ + 4-Amino-5-phosphomethyl-2-methylpyrimidine | cytosol | 2.7.1.49 | gva:HMPREF0424_1159 | -
rxn28109_c: Hydroxymethylpyrimidine Phosphokinase | 4-Amino-5-phosphomethyl-2-methylpyrimidine + ATP <=> 4-Amino-2-methyl-5-diphosphomethylpyrimidine + ADP | cytosol | 2.7.4.7 | gva:HMPREF0424_1159 | -
rxn33098_c: Rxnqt-4191.D | Thiamine phosphate + H2O => Thiamin + Phosphate + H+ | cytosol | 3.1.3.-, 3.1.3.100, 3.1.3.2 | psuu:Psuf_007680 | -
rxn32226_c: Thiamine Pyrophosphokinase | ATP + Thiamin <=> AMP + TPP + H+ | cytosol | 2.7.6.2 | gva:HMPREF0424_0473 | -
rxn31790_c: Thiamin Diphosphate Phosphohydrolase | H2O + TPP <=> Phosphate + H+ + Thiamine phosphate | cytosol | 3.6.1.15 | psuu:Psuf_007680 | -